L-methionine biosynthesis via salvage pathway in Marinifilum breve

Class: Amino-acid biosynthesis. Proteins placed by automatic annotation (unreviewed entries).

Sub-pathway: S-methyl-5-thio-alpha-D-ribose 1-phosphate from S-methyl-5'-thioadenosine (hydrolase route)
Step 1 of 2: adenosylhomocysteine nucleosidase (EC 3.2.2.9); methylthioadenosine nucleosidase (EC 3.2.2.16). Genes: mtnN (DF185_06475, A0A2V4A322)
  S-methyl-5'-thioadenosine + H2O = 5-(methylsulfanyl)-D-ribose + adenine [RHEA:13617]
  S-adenosyl-L-homocysteine + H2O = S-(5-deoxy-D-ribos-5-yl)-L-homocysteine + adenine [RHEA:17805]
  5'-deoxyadenosine + H2O = 5-deoxy-D-ribose + adenine [RHEA:29859]
